MapMan bin: Photosynthesis > calvin cycle > sedoheptulose-1,7-bisphosphatase
Species: Malus domestica
Database: MapMan bin assignment (PLAZA 5.0)
Identifier: 1.2.8
Parent bin: Photosynthesis > calvin cycle

Genes assigned to this bin (4):
MD01G1146300, MD05G1223500, MD07G1213200, MD10G1205000
